Organism: Ferrimonas lipolytica. Proteins placed by automatic annotation (unreviewed entries).

Member: thymidylate synthase (EC 2.1.1.45). Genes: thyA (HER31_11800, A0A6H1UEK2)
  dUMP + (6R)-5,10-methylene-5,6,7,8-tetrahydrofolate = 7,8-dihydrofolate + dTMP [RHEA:12104]

Pathway: dTTP biosynthesis (pyrimidine metabolism) in Ferrimonas lipolytica.
